Bacterial chemotaxis - Aminirod propionatiphilus
KEGG pathway aprp02030
Organism: Aminirod propionatiphilus (Prokaryotes > Bacteria > Synergistota > Aminirod)
Derived from the reference map by orthology, which does not show that the pathway is active here.
Class: Cellular Processes > Cell motility

Chemotaxis is the process by which cells sense chemical gradients in their environment and then move towards more favorable conditions. In chemotaxis, events at the receptors control autophosphorylation of the CheA histidine kinase, and the phosphohistidine is the substrate for the response regulator CheY, which catalyzes the transfer of the phosphoryl group to a conserved aspartate. The resulting CheY-P can interact with the switch mechanism in the motor. This interaction causes a change in behavior, such as in direction or speed of rotation of flagella.

## Interactions and regulation (reference wiring, genes placed by orthology)
* KIH16_09635 [cheA] activates KIH16_08020 [cheY]/KIH16_09690 [cheY]/KIH16_11585 [cheY], KIH16_03830 [cheB]/KIH16_08340 [cheB]/KIH16_09640 [cheB] and KIH16_02425 [cheV] by phosphorylation.
* KIH16_03830 [cheB]/KIH16_08340 [cheB]/KIH16_09640 [cheB] activates and inhibits KIH16_00120 [mcp] group (KIH16_00120 [mcp], KIH16_00245 [mcp], KIH16_00280 [mcp], KIH16_00580 [mcp], KIH16_00605 [mcp], KIH16_00675 [mcp], KIH16_00795 [mcp], KIH16_01805 [mcp], KIH16_01875 [mcp], KIH16_01905 [mcp], KIH16_03050 [mcp], KIH16_04040 [mcp], KIH16_04155 [mcp], KIH16_10630 [mcp], KIH16_12990 [mcp], KIH16_13065 [mcp], KIH16_13235 [mcp], KIH16_13645 [mcp], KIH16_13945 [mcp]) by demethylation.
* KIH16_00120 [mcp] group activates the complex of KIH16_02610 [cheW] group (KIH16_02610 [cheW], KIH16_03805 [cheW], KIH16_03815 [cheW], KIH16_04160 [cheW], KIH16_13060 [cheW]) + KIH16_09635 [cheA].
* KIH16_08020 [cheY]/KIH16_09690 [cheY]/KIH16_11585 [cheY] acts indirectly on the complex of fliN + fliM + fliG.
* KIH16_08020 [cheY]/KIH16_09690 [cheY]/KIH16_11585 [cheY] dissociates from KIH16_09630 [cheC].
* KIH16_09630 [cheC] binds KIH16_09625 [cheD].
* KIH16_09625 [cheD] activates KIH16_00120 [mcp] group.
* The complex of fliN + fliM + fliG acts indirectly on the complex of KIH16_09715 [motA] + KIH16_09710 [motB].
* KIH16_03810 [cheR]/KIH16_06505 [cheR] activates and inhibits KIH16_00120 [mcp] group by methylation.
* KIH16_02225 [cheX]/KIH16_08285 [cheX] inhibits KIH16_08020 [cheY]/KIH16_09690 [cheY]/KIH16_11585 [cheY] by dephosphorylation.
* fliN inhibits KIH16_08020 [cheY]/KIH16_09690 [cheY]/KIH16_11585 [cheY] by dephosphorylation.
* Dipeptide activates KIH16_00640 [dppA].

## Genes
* KIH16_00120: methyl-accepting chemotaxis protein [K03406]
* KIH16_00245: methyl-accepting chemotaxis protein [K03406]
* KIH16_00280: methyl-accepting chemotaxis protein [K03406]
* KIH16_00580: Cache 3/Cache 2 fusion domain-containing protein [K03406]
* KIH16_00605: methyl-accepting chemotaxis protein [K03406]
* KIH16_00675: methyl-accepting chemotaxis protein [K03406]
* KIH16_00795: methyl-accepting chemotaxis protein [K03406]
* KIH16_01805: methyl-accepting chemotaxis protein [K03406]
* KIH16_01875: methyl-accepting chemotaxis protein [K03406]
* KIH16_01905: HAMP domain-containing protein [K03406]
* KIH16_03050: methyl-accepting chemotaxis protein [K03406]
* KIH16_04040: methyl-accepting chemotaxis protein [K03406]
* KIH16_04155: methyl-accepting chemotaxis protein [K03406]
* KIH16_10630: methyl-accepting chemotaxis protein [K03406]
* KIH16_12990: methyl-accepting chemotaxis protein [K03406]
* KIH16_13065: methyl-accepting chemotaxis protein [K03406]
* KIH16_13235: methyl-accepting chemotaxis protein [K03406]
* KIH16_13645: methyl-accepting chemotaxis protein [K03406]
* KIH16_13945: type IV pili methyl-accepting chemotaxis transducer N-terminal domain-containing protein [K03406]
* KIH16_00640: ABC transporter substrate-binding protein [K12368]
* KIH16_09635: chemotaxis protein CheA [K03407; EC 2.7.13.3]
* KIH16_02610: purine-binding chemotaxis protein CheW [K03408]
* KIH16_03805: chemotaxis protein CheW [K03408]
* KIH16_03815: purine-binding chemotaxis protein CheW [K03408]
* KIH16_04160: purine-binding chemotaxis protein CheW [K03408]
* KIH16_13060: purine-binding chemotaxis protein CheW [K03408]
* KIH16_08020: response regulator [K03413]
* KIH16_09690: response regulator [K03413]
* KIH16_11585: response regulator [K03413]
* KIH16_09630: chemotaxis protein CheC [K03410]
* KIH16_02225: chemotaxis protein CheX [K03409]
* KIH16_08285: chemotaxis protein CheX [K03409]
* KIH16_03830: response regulator [K03412; EC 3.1.1.61, 3.5.1.44]
* KIH16_08340: chemotaxis protein CheB [K03412; EC 3.1.1.61, 3.5.1.44]
* KIH16_09640: chemotaxis response regulator protein-glutamate methylesterase [K03412; EC 3.1.1.61, 3.5.1.44]
* KIH16_02425: chemotaxis protein CheV [K03415]
* KIH16_09625: chemotaxis protein CheD [K03411; EC 3.5.1.44]
* KIH16_03810: hypothetical protein [K00575; EC 2.1.1.80]
* KIH16_06505: protein-glutamate O-methyltransferase CheR [K00575; EC 2.1.1.80]
* fliG (KIH16_09770): (GenBank) flagellar motor switch protein FliG [K02410]
* fliM (KIH16_09700): (GenBank) flagellar motor switch protein FliM [K02416]
* fliN (KIH16_09695): (GenBank) flagellar motor switch protein FliN [K02417]
* KIH16_09715: motility protein A [K02556]
* KIH16_09710: flagellar motor protein MotB [K02557]
